# Amino sugar and nucleotide sugar metabolism - Vibrio alfacsensis
KEGG pathway vaf00520
Organism: Vibrio alfacsensis (Prokaryotes > Bacteria > other Gammaproteobacteria > Vibrio)
Derived from the reference map by orthology, which does not show that the pathway is active here.
Class: Metabolism > Glycan biosynthesis and metabolism

UDP-MurNAc biosynthesis, Fru-6P => UDP-MurNAc (module M00995, complete in this genome)
1. D-Fructose 6-phosphate => D-Glucosamine 6-phosphate. L-Glutamine + D-Fructose 6-phosphate <=> L-Glutamate + D-Glucosamine 6-phosphate (R00768, EC 2.6.1.16). Catalysed by glutamine---fructose-6-phosphate transaminase (isomerizing): glmS (D1115_13410).
2. D-Glucosamine 6-phosphate <=> alpha-D-Glucosamine 1-phosphate. alpha-D-Glucosamine 1-phosphate <=> D-Glucosamine 6-phosphate (R02060, EC 5.4.2.10). Catalysed by phosphoglucosamine mutase: D1115_03335.
3. alpha-D-Glucosamine 1-phosphate => N-Acetyl-alpha-D-glucosamine 1-phosphate. Acetyl-CoA + alpha-D-Glucosamine 1-phosphate <=> CoA + N-Acetyl-alpha-D-glucosamine 1-phosphate (R05332, EC 2.3.1.157). Catalysed by bifunctional UDP-N-acetylglucosamine pyrophosphorylase / glucosamine-1-phosphate N-acetyltransferase: glmU (D1115_15215).
4. N-Acetyl-alpha-D-glucosamine 1-phosphate => UDP-N-acetyl-alpha-D-glucosamine. UTP + N-Acetyl-alpha-D-glucosamine 1-phosphate <=> Diphosphate + UDP-N-acetyl-alpha-D-glucosamine (R00416, EC 2.7.7.23). Catalysed by bifunctional UDP-N-acetylglucosamine pyrophosphorylase / glucosamine-1-phosphate N-acetyltransferase: glmU.
5. UDP-N-acetyl-alpha-D-glucosamine => UDP-N-acetyl-3-(1-carboxyvinyl)-D-glucosamine. Phosphoenolpyruvate + UDP-N-acetyl-alpha-D-glucosamine <=> UDP-N-acetyl-3-(1-carboxyvinyl)-D-glucosamine + Orthophosphate (R00660, EC 2.5.1.7). Catalysed by UDP-N-acetylglucosamine 1-carboxyvinyltransferase: murA (D1115_02155).
6. UDP-N-acetyl-3-(1-carboxyvinyl)-D-glucosamine => UDP-N-acetylmuramate. UDP-N-acetylmuramate + NAD+ <=> UDP-N-acetyl-3-(1-carboxyvinyl)-D-glucosamine + NADH + H+ (R03191, EC 1.3.1.98). Catalysed by UDP-N-acetylmuramate dehydrogenase: D1115_00715. Alternatively: UDP-N-acetylmuramate + NADP+ <=> UDP-N-acetyl-3-(1-carboxyvinyl)-D-glucosamine + NADPH + H+ (R03192, EC 1.3.1.98). Catalysed by UDP-N-acetylmuramate dehydrogenase: D1115_00715.

GDP-Man biosynthesis, Fru-6P => GDP-Man (module M01000, complete in this genome)
1. D-Fructose 6-phosphate <=> D-Mannose 6-phosphate. D-Mannose 6-phosphate <=> D-Fructose 6-phosphate (R00772, EC 5.3.1.8). Catalysed by mannose-6-phosphate isomerase: manA (D1115_08090), manA (D1115_14030), manA (D1115_20935).
2. D-Mannose 6-phosphate <=> D-Mannose 1-phosphate (R01818, EC 5.4.2.8). Catalysed by phosphomannomutase: D1115_14035, D1115_17525.
3. D-Mannose 1-phosphate <=> GDP-mannose. GTP + D-Mannose 1-phosphate <=> Diphosphate + GDP-mannose (R00885, EC 2.7.7.13). Catalysed by mannose-1-phosphate guanylyltransferase: D1115_14040.

UDP-Gal biosynthesis, Gal => UDP-Gal (module M00554, complete in this genome)
1. alpha-D-Galactose => alpha-D-Galactose 1-phosphate. ATP + alpha-D-Galactose <=> ADP + alpha-D-Galactose 1-phosphate (R01092, EC 2.7.1.6). Catalysed by galactokinase: D1115_03535.
2. alpha-D-Galactose 1-phosphate <=> UDP-alpha-D-galactose. UDP-glucose + alpha-D-Galactose 1-phosphate <=> D-Glucose 1-phosphate + UDP-alpha-D-galactose (R00955, EC 2.7.7.12). Catalysed by UDPglucose--hexose-1-phosphate uridylyltransferase: D1115_03530.

UDP-GlcA/GalA biosynthesis, UDP-Glc => UDP-GlcA => UDP-GalA (module M00999, complete in this genome)
1. UDP-glucose => UDP-glucuronate. UDP-glucose + H2O + 2 NAD+ <=> UDP-glucuronate + 2 NADH + 2 H+ (R00286, EC 1.1.1.22). Catalysed by UDPglucose 6-dehydrogenase: D1115_13990.
2. UDP-glucuronate <=> UDP-D-galacturonate (R01385, EC 5.1.3.6). Catalysed by UDP-glucuronate 4-epimerase: D1115_13985.

Further reactions
  1,6-Anhydro-N-acetyl-beta-muramate => N-Acetylmuramic acid 6-phosphate. ATP + 1,6-Anhydro-N-acetyl-beta-muramate + H2O <=> ADP + N-Acetylmuramic acid 6-phosphate (R12755, EC 2.7.1.170). Catalysed by anhydro-N-acetylmuramic acid kinase: D1115_12645.
  alpha-D-Glucose 6-phosphate <=> D-Glucose 1-phosphate. D-Glucose 1-phosphate <=> alpha-D-Glucose 6-phosphate (R00959, EC 5.4.2.2). Catalysed by phosphoglucomutase: D1115_11045.
  UDP-glucose <=> UDP-alpha-D-galactose (R00291, EC 5.1.3.2). Catalysed by UDP-glucose 4-epimerase: galE (D1115_03525), galE (D1115_18815).
  D-Glucosamine 6-phosphate => D-Fructose 6-phosphate. D-Glucosamine 6-phosphate + H2O <=> D-Fructose 6-phosphate + Ammonia (R00765, EC 3.5.99.6). Catalysed by glucosamine-6-phosphate deaminase: D1115_15670.
  Chitin => N-Acetyl-D-glucosamine. Chitin + H2O <=> N-Acetyl-D-glucosamine + Chitin (R01206, EC 3.2.1.14). Catalysed by chitinase: D1115_18375.
  N-Acetyl-D-glucosamine 6-phosphate => D-Glucosamine 6-phosphate. N-Acetyl-D-glucosamine 6-phosphate + H2O <=> D-Glucosamine 6-phosphate + Acetate (R02059, EC 3.5.1.25). Catalysed by N-acetylglucosamine-6-phosphate deacetylase: D1115_11095.
  N-Acetyl-D-glucosamine => N-Acetyl-D-glucosamine 6-phosphate. Protein N(pi)-phospho-L-histidine + N-Acetyl-D-glucosamine <=> Protein histidine + N-Acetyl-D-glucosamine 6-phosphate (R05199, EC 2.7.1.193). Catalysed by sugar PTS system EIIA component: D1115_11250; N-acetylglucosamine PTS system EIICBA or EIICB component: D1115_11085.
  D-Glucosamine => D-Glucosamine 6-phosphate. ATP + D-Glucosamine <=> ADP + D-Glucosamine 6-phosphate (R01961, EC 2.7.1.8). Catalysed by glucosamine kinase: D1115_03215.
  Chitin => Chitobiose. Chitin + H2O <=> Chitobiose + Chitin (R02334, EC 3.2.1.14). Catalysed by chitinase: D1115_18375.
  Chitobiose => N-Acetyl-D-glucosamine. Chitobiose + H2O <=> 2 N-Acetyl-D-glucosamine (R00022, EC 3.2.1.52). Catalysed by beta-N-acetylhexosaminidase: D1115_12640; hexosaminidase: D1115_03210, D1115_11400.
  Chitobiose => N-Acetyl-D-glucosamine + N-Acetyl-alpha-D-glucosamine 1-phosphate. Chitobiose + Orthophosphate <=> N-Acetyl-D-glucosamine + N-Acetyl-alpha-D-glucosamine 1-phosphate (R09942, EC 2.4.1.280). Catalysed by N,N'-diacetylchitobiose phosphorylase: D1115_03205.
  N-Acetylmuramic acid 6-phosphate <=> N-Acetyl-D-glucosamine 6-phosphate. (R)-Lactate + N-Acetyl-D-glucosamine 6-phosphate <=> N-Acetylmuramic acid 6-phosphate + H2O (R08555, EC 4.2.1.126). Catalysed by N-acetylmuramic acid 6-phosphate etherase: murQ (D1115_12650).
  N-Acetylmuramate => N-Acetylmuramic acid 6-phosphate. N-Acetylmuramate + Protein N(pi)-phospho-L-histidine <=> N-Acetylmuramic acid 6-phosphate + Protein histidine (R08559, EC 2.7.1.192). Catalysed by sugar PTS system EIIA component: D1115_11250.
  alpha-D-Glucose 6-phosphate <=> beta-D-Fructose 6-phosphate (R02740, EC 5.3.1.9). Catalysed by glucose-6-phosphate isomerase: D1115_01735.
  alpha-D-Glucose 6-phosphate <=> D-Fructose 6-phosphate (R13199, EC 5.3.1.9). Catalysed by glucose-6-phosphate isomerase: D1115_01735.
  D-Glucose 1-phosphate <=> ADP-glucose. ATP + D-Glucose 1-phosphate <=> Diphosphate + ADP-glucose (R00948, EC 2.7.7.27). Catalysed by glucose-1-phosphate adenylyltransferase: glgC (D1115_05160).
  D-Glucose 1-phosphate => dTDP-glucose. dTTP + D-Glucose 1-phosphate <=> Diphosphate + dTDP-glucose (R02328, EC 2.7.7.24). Catalysed by glucose-1-phosphate thymidylyltransferase: rfbA (D1115_14260).
  D-Fructose => D-Fructose 6-phosphate. ATP + D-Fructose <=> ADP + D-Fructose 6-phosphate (R00760, EC 2.7.1.4). Catalysed by fructokinase: D1115_04675.
  D-Glucose => alpha-D-Glucose 6-phosphate. Protein N(pi)-phospho-L-histidine + D-Glucose <=> Protein histidine + alpha-D-Glucose 6-phosphate (R02738, EC 2.7.1.199). Catalysed by sugar PTS system EIIA component: D1115_11250; glucose PTS system EIICB or EIICBA component: D1115_09995.
  N-Acetyl-D-galactosamine => N-Acetyl-D-galactosamine 6-phosphate. N-Acetyl-D-galactosamine + Protein N(pi)-phospho-L-histidine <=> N-Acetyl-D-galactosamine 6-phosphate + Protein histidine (R08366, EC 2.7.1.-). Catalysed by N-acetylgalactosamine PTS system EIIA component: D1115_15635; N-acetylgalactosamine PTS system EIIB component: D1115_15620; N-acetylgalactosamine PTS system EIIC component: D1115_15625; N-acetylgalactosamine PTS system EIID component: D1115_15630.
  N-Acetyl-D-galactosamine 6-phosphate => D-Galactosamine 6-phosphate. N-Acetyl-D-galactosamine 6-phosphate + H2O <=> D-Galactosamine 6-phosphate + Acetate (R05168, EC 3.5.1.-). Catalysed by N-acetylgalactosamine-6-phosphate deacetylase: nagA (D1115_15640).
  D-Galactosamine => D-Galactosamine 6-phosphate. D-Galactosamine + Protein N(pi)-phospho-L-histidine <=> D-Galactosamine 6-phosphate + Protein histidine (R08367, EC 2.7.1.-). Catalysed by N-acetylgalactosamine PTS system EIIA component: D1115_15635.

Modules complete in this genome
  UDP-Gal biosynthesis, Gal => UDP-Gal (M00554)
  UDP-GlcNAc biosynthesis, prokaryotes, Fru-6P => UDP-GlcNAc (M00909)
  UDP-MurNAc biosynthesis, Fru-6P => UDP-MurNAc (M00995)
  UDP-GlcA/GalA biosynthesis, UDP-Glc => UDP-GlcA => UDP-GalA (M00999)
  GDP-Man biosynthesis, Fru-6P => GDP-Man (M01000)
